# External stimuli response > pathogen > pattern-triggered immunity (PTI) network > bacterial elicitor response > FLS2-BAK1 flagellin receptor complex > co-receptor kinase component (BAK1)

Organism: Triticum aestivum
Source: MapMan bin assignment (PLAZA 5.0)

Genes assigned to this bin (9):
- LOC123045646 (LRR receptor kinase SERK2)
- LOC123053515 (LRR receptor kinase SERK2)
- LOC123127533 (LRR receptor kinase SERK2)
- LOC123137117 (LRR receptor kinase SERK2)
- LOC123144620 (LRR receptor kinase SERK2)
- LOC123155934 (LRR receptor kinase BAK1)
- LOC123163980 (LRR receptor kinase BAK1)
- LOC123189411 (LRR receptor kinase SERK2)
- TraesCS7A03G0714700

Identifier: 26.9.1.1.1.2
Parent bin: External stimuli response > pathogen > pattern-triggered immunity (PTI) network > bacterial elicitor response > FLS2-BAK1 flagellin receptor complex
